One subsystem of Gut microbiome atlas model msp_1206, a genome-scale metabolic model of unclassified Clostridiales 2 (metagenomic species pangenome msp_1206): 14 reactions.
The model file names no subsystems; reactions are grouped by the subsystem or pathway that their identifiers have in BiGG, VMH, KEGG or MetaCyc, so a group may be only a fragment of its pathway.

1. 2-Phospho-D-glycerate hydro-lyase, EC 4.2.1.11
   2-Phospho-D-glycerate ⇌ H2O + Phosphoenolpyruvate  (cytosol)

2. ATP:pyruvate O2-phosphotransferase, EC 2.7.1.40
   ADP + Phosphoenolpyruvate → ATP + Pyruvate  (cytosol)

3. pyruvate:ferredoxin 2-oxidoreductase (CoA-acetylating), EC 1.2.7.1
   CoA + Pyruvate + 2 Oxidizedferredoxin → CO2 + Acetyl-CoA + 2 H+ + 2 Reducedferredoxin  (cytosol)

4. acetyl-CoA:enzyme N6-(dihydrolipoyl)lysine S-acetyltransferase, EC 2.3.1.12
   Acetyl-CoA + Dihydrolipoamide ⇌ CoA + S-Acetyldihydrolipoamide  (cytosol)

5. Ethanol:NAD+ oxidoreductase, EC 1.1.1.1, 1.1.1.71
   NAD + Ethanol ⇌ NADH + H+ + Acetaldehyde  (cytosol)

6. alpha-D-Glucose 1-phosphate 1,6-phosphomutase, EC 5.4.2.2, 5.4.2.5
   Glucose-1-phosphate ⇌ D-glucose-6-phosphate  (cytosol)

7. alpha-D-Glucose 6-phosphate ketol-isomerase, EC 5.1.3.15, 5.3.1.9
   D-glucose-6-phosphate ⇌ beta-D-Glucose 6-phosphate  (cytosol)

8. beta-D-Glucose 6-phosphate ketol-isomerase, EC 5.3.1.9
   beta-D-Glucose 6-phosphate ⇌ D-fructose-6-phosphate  (cytosol)

9. D-Glyceraldehyde-3-phosphate ketol-isomerase, EC 5.3.1.1
   Glyceraldehyde3-phosphate ⇌ Glycerone-phosphate  (cytosol)

10. D-Glyceraldehyde-3-phosphate:NAD+ oxidoreductase(phosphorylating), EC 1.2.1.12, 1.2.1.13, 1.2.1.59
   NAD + Phosphate + Glyceraldehyde3-phosphate ⇌ NADH + 1,3-Bisphospho-D-glycerate  (cytosol)

11. ATP:3-phospho-D-glycerate 1-phosphotransferase, EC 2.7.2.3
   ADP + 1,3-Bisphospho-D-glycerate → ATP + H+ + 3-Phosphoglycerate  (cytosol)

12. 2-Phospho-D-glycerate 2,3-phosphomutase, EC 5.4.2.1, 5.4.2.4
   2-Phospho-D-glycerate ⇌ 3-Phosphoglycerate  (cytosol)

13. alpha-D-Glucose 1-epimerase, EC 5.1.3.3
   D-Glucose ⇌ beta-D-Glucose  (cytosol)

14. ATP:D-glucose 6-phosphotransferase, EC 2.7.1.1, 2.7.1.2
   ATP + beta-D-Glucose → ADP + beta-D-Glucose 6-phosphate  (cytosol)

Subsystem: Glycolysis / Gluconeogenesis